# Vesicle trafficking > post-Golgi trafficking > target membrane fusion > membrane fusion complexes > Qa-type SNARE components

Organism: Calamus simplicifolius
Source: MapMan bin assignment (PLAZA 5.0)

Vesicle trafficking > post-Golgi trafficking > target membrane fusion > membrane fusion complexes > Qa-type SNARE components > SYP1-group component (20):
CALSI_Maker00043378, CALSI_Maker00019965, CALSI_Maker00045800, CALSI_Maker00002488, CALSI_Maker00016660, CALSI_Maker00041886, CALSI_Maker00008415, CALSI_Maker00042587, CALSI_Maker00024686, CALSI_Maker00042564, CALSI_Maker00005826, CALSI_Maker00013214, CALSI_Maker00007851, CALSI_Maker00049348, CALSI_Maker00016662, CALSI_Maker00024531, CALSI_Maker00021031, CALSI_Maker00045425, CALSI_Maker00000889, CALSI_Maker00003060

Vesicle trafficking > post-Golgi trafficking > target membrane fusion > membrane fusion complexes > Qa-type SNARE components > SYP2-group component (4):
CALSI_Maker00026616, CALSI_Maker00039259, CALSI_Maker00040093, CALSI_Maker00043870

Vesicle trafficking > post-Golgi trafficking > target membrane fusion > membrane fusion complexes > Qa-type SNARE components > SYP3-group component (3):
CALSI_Maker00012846, CALSI_Maker00014580, CALSI_Maker00023502

Vesicle trafficking > post-Golgi trafficking > target membrane fusion > membrane fusion complexes > Qa-type SNARE components > SYP4-group component (3):
CALSI_Maker00010781, CALSI_Maker00022697, CALSI_Maker00042150

Vesicle trafficking > post-Golgi trafficking > target membrane fusion > membrane fusion complexes > Qa-type SNARE components > SYP8-group component (1):
CALSI_Maker00002585

Identifier: 22.3.5.1.1
Parent bin: Vesicle trafficking > post-Golgi trafficking > target membrane fusion > membrane fusion complexes
Child terms with annotated genes: Vesicle trafficking > post-Golgi trafficking > target membrane fusion > membrane fusion complexes > Qa-type SNARE components > SYP1-group component (20); Vesicle trafficking > post-Golgi trafficking > target membrane fusion > membrane fusion complexes > Qa-type SNARE components > SYP2-group component (4); Vesicle trafficking > post-Golgi trafficking > target membrane fusion > membrane fusion complexes > Qa-type SNARE components > SYP3-group component (3); Vesicle trafficking > post-Golgi trafficking > target membrane fusion > membrane fusion complexes > Qa-type SNARE components > SYP4-group component (3); Vesicle trafficking > post-Golgi trafficking > target membrane fusion > membrane fusion complexes > Qa-type SNARE components > SYP8-group component (1)
